Aminoacyl-tRNA synthetases in Desulfoglaeba alkanexedens ALDC

Genome GCF_005377625.1 (Thermodesulfobacteriota); 23 of 26 orthologous groups present.

- AlaS, Alanyl-tRNA synthetase (COG0013; EC 6.1.1.7): FDQ92_RS06100 (WP_137423760.1, 889 aa)
- AsnS, Aspartyl/asparaginyl-tRNA synthetase (COG0017; EC 6.1.1.22): FDQ92_RS06180 (WP_137423774.1, 97 aa)
- ArgS, Arginyl-tRNA synthetase (COG0018; EC 6.1.1.19): FDQ92_RS01290 (WP_137422922.1, 557 aa)
- AspS, Aspartyl-tRNA synthetase (COG0173; EC 6.1.1.12): FDQ92_RS03345 (WP_246041821.1, 622 aa)
- CysS, Cysteinyl-tRNA synthetase (COG0215; EC 6.1.1.16): FDQ92_RS00255 (WP_137422742.1, 428 aa), FDQ92_RS04340 (WP_137423444.1, 770 aa), FDQ92_RS12530 (WP_137425207.1, 494 aa)
- GatA, Asp-tRNAAsn/Glu-tRNAGln amidotransferase A subunit or related amidase (COG0154; EC 6.3.5.7): FDQ92_RS09825 (WP_137424593.1, 487 aa)
- GatB, Asp-tRNAAsn/Glu-tRNAGln amidotransferase B subunit (COG0064): FDQ92_RS10215 (WP_137424723.1, 474 aa)
- GatC, Asp-tRNAAsn/Glu-tRNAGln amidotransferase C subunit (COG0721): FDQ92_RS09830 (WP_137424594.1, 96 aa)
- GlyS, Glycyl-tRNA synthetase beta subunit (COG0751; EC 6.1.1.14): FDQ92_RS12075 (WP_137425129.1, 690 aa)
- GlyQ, Glycyl-tRNA synthetase alpha subunit (COG0752; EC 6.1.1.14): FDQ92_RS12080 (WP_137425130.1, 290 aa)
- HisS, Histidyl-tRNA synthetase (COG0124; EC 6.1.1.21): FDQ92_RS03350 (WP_137423271.1, 426 aa)
- IleS, Isoleucyl-tRNA synthetase (COG0060; EC 6.1.1.5): FDQ92_RS11005 (WP_246041684.1, 939 aa)
- LeuS, Leucyl-tRNA synthetase (COG0495; EC 6.1.1.4): FDQ92_RS08360 (WP_137424139.1, 830 aa)
- LysU, Lysyl-tRNA synthetase (class II) (COG1190; EC 6.1.1.6): FDQ92_RS13080 (WP_137425304.1, 500 aa)
- MetG, Methionyl-tRNA synthetase (COG0143; EC 6.1.1.10): FDQ92_RS07000 (WP_137423912.1, 648 aa)
- PheS, Phenylalanyl-tRNA synthetase alpha subunit (COG0016; EC 6.1.1.20): FDQ92_RS14440 (WP_137425544.1, 336 aa)
- PheT, Phenylalanyl-tRNA synthetase beta subunit (COG0072; EC 6.1.1.20): FDQ92_RS14445 (WP_137425545.1, 801 aa)
- ProS, Prolyl-tRNA synthetase (COG0442; EC 6.1.1.15): FDQ92_RS05360 (WP_137423626.1, 583 aa)
- SerS, Seryl-tRNA synthetase (COG0172; EC 6.1.1.11): FDQ92_RS07030 (WP_137423918.1, 426 aa)
- TrpS, Tryptophanyl-tRNA synthetase (COG0180; EC 6.1.1.2): FDQ92_RS01385 (WP_137422937.1, 334 aa)
- TyrS, Tyrosyl-tRNA synthetase (COG0162; EC 6.1.1.1): FDQ92_RS06285 (WP_246041860.1, 428 aa)
- ThrS, Threonyl-tRNA synthetase (COG0441; EC 6.1.1.3): FDQ92_RS14420 (WP_246041749.1, 671 aa)
- ValS, Valyl-tRNA synthetase (COG0525; EC 6.1.1.9): FDQ92_RS00090 (WP_137422710.1, 891 aa)
Not found in this genome: GRS1 (COG0423), LysS (COG1384), SepRS (COG2024)
